Lipid metabolism > fatty acid metabolism > citrate shuttle > ATP-dependent citrate lyase heterodimer > beta chain
Beta vulgaris subsp. vulgaris, MapMan bin assignment (MapMan store resource 534)

Identifier: 5.1.1.2.2
Parent bin: Lipid metabolism > fatty acid metabolism > citrate shuttle > ATP-dependent citrate lyase heterodimer

Genes assigned to this bin (1):
- bv3_054240_rhtj
